(R)-mevalonate degradation in Liquorilactobacillus sucicola DSM 21376 = JCM 15457

Class: Metabolic intermediate metabolism. Proteins placed by automatic annotation (unreviewed entries).

Sub-pathway: (S)-3-hydroxy-3-methylglutaryl-CoA from (R)-mevalonate
Step 1 of 1: hydroxymethylglutaryl-CoA reductase (EC 1.1.1.88). Genes: FD15_GL000015 (A0A023D0H1)
  (R)-mevalonate + 2 NAD(+) + CoA = (3S)-3-hydroxy-3-methylglutaryl-CoA + 2 NADH + 2 H(+) [RHEA:14833]
